One subsystem of AGORA2 Alistipes provencensis DSM 102308, a genome-scale metabolic model of Alistipes provencensis DSM 102308, version 2.01: 169 reactions.

- 1,2-Diacyl-sn-glycerol (dioctadecanoyl, n-C18:0) [extracellular space] <=> 1,2-Diacyl-sn-glycerol (dioctadecanoyl, n-C18:0) [periplasm]. 1,2-Diacyl-sn-glycerol (dioctadecanoyl, n-C18:0) diffusion extracellular to periplasm, no gene assigned.
- 1,2-Diacyl-sn-glycerol (dioctadecanoyl, n-C18:0) [periplasm] => 1,2-Diacyl-sn-glycerol (dioctadecanoyl, n-C18:0) [cytosol]. 1,2 diacylglycerol transport (extracellular to cytoplasm, n-C18:0), periplasmatic, no gene assigned.
- Acetaldehyde [extracellular space] <=> Acetaldehyde [periplasm]. acetaldehyde diffusion extracellular to periplasm, no gene assigned.
- Acetaldehyde [periplasm] <=> Acetaldehyde [cytosol]. Acetaldehyde Reversible Transport, periplasmatic, no gene assigned.
- Acetate [extracellular space] <=> Acetate [periplasm]. acetate diffusion extracellular to periplasm, no gene assigned.
- Acetate [periplasm] <=> Acetate [cytosol]. acetate transporter, periplasmatic, no gene assigned.
- Adenine [extracellular space] <=> Adenine [periplasm]. Adenine diffusion extracellular to periplasm, no gene assigned.
- Adenine [periplasm] + H+ [periplasm] <=> Adenine [cytosol] + H+ [cytosol]. adenine transport in via proton symport, reversible, periplasmatic, no gene assigned.
- Adenosine [extracellular space] <=> Adenosine [periplasm]. Adenosine diffusion extracellular to periplasm, no gene assigned.
- Adenosine [periplasm] + H+ [periplasm] <=> Adenosine [cytosol] + H+ [cytosol]. Adenosine Transport Cnt3, periplasmatic, no gene assigned.
- Adenosylcobalamin [extracellular space] <=> Adenosylcobalamin [periplasm]. Adenosylcobalamin diffusion extracellular to periplasm, no gene assigned.
- Adenosylcobalamin [periplasm] + ATP [cytosol] + H2O [cytosol] => Adenosylcobalamin [cytosol] + ADP [cytosol] + H+ [cytosol] + phosphate [cytosol]. Adenosylcobalamin transport via ABC system, periplasmatic, no gene assigned.
- L-arabinose [extracellular space] <=> L-arabinose [periplasm]. L-arabinose diffusion extracellular to periplasm, no gene assigned.
- L-arabinose [periplasm] + ATP [cytosol] + H2O [cytosol] => ADP [cytosol] + L-arabinose [cytosol] + H+ [cytosol] + phosphate [cytosol]. L-arabinose transport via ABC system, periplasmatic (EC 3.6.3.17), no gene assigned.
- L-arginine [extracellular space] <=> L-arginine [periplasm]. L-arginine diffusion extracellular to periplasm, no gene assigned.
- L-arginine [periplasm] + H+ [periplasm] => L-arginine [cytosol] + H+ [cytosol]. L arginine transport in via proton symport, periplasmatic, no gene assigned.
- Biotin [extracellular space] <=> Biotin [periplasm]. Biotin diffusion extracellular to periplasm, no gene assigned.
- Biotin [periplasm] + H+ [periplasm] <=> Biotin [cytosol] + H+ [cytosol]. Biotin Reversible Transport via Proton Symport, periplasmatic, no gene assigned.
- calcium(2+) [extracellular space] <=> calcium(2+) [periplasm]. calcium(2+) diffusion extracellular to periplasm (EC 3.6.3.8), no gene assigned.
- calcium(2+) [periplasm] + H+ [cytosol] => calcium(2+) [cytosol] + H+ [periplasm]. Calcium transport via proton antiport, irreversible, periplasmatic, no gene assigned.
- Cob(I)alamin [extracellular space] <=> Cob(I)alamin [periplasm]. Cob(I)alamin diffusion extracellular to periplasm, no gene assigned.
- ATP [cytosol] + Cob(I)alamin [periplasm] + H2O [cytosol] => ADP [cytosol] + Cob(I)alamin [cytosol] + H+ [cytosol] + phosphate [cytosol]. Cob(1)alamin transport via ABC system, periplasmatic (EC 3.6.3.33), no gene assigned.
- ATP [cytosol] + Cadmium [cytosol] + H2O [cytosol] => ADP [cytosol] + Cadmium [periplasm] + H+ [cytosol] + phosphate [cytosol]. cadmium transport out via ABC system, periplasmatic, no gene assigned.
- Cadmium [cytosol] + H+ [periplasm] + potassium [periplasm] <=> Cadmium [periplasm] + H+ [cytosol] + potassium [cytosol]. cadmium transport out via antiport, reversible, periplasmatic, no gene assigned.
- Cadmium [extracellular space] <=> Cadmium [periplasm]. Cadmium diffusion extracellular to periplasm, no gene assigned.
- potassium [periplasm] <=> potassium [cytosol]. potassium transport via uniport reversible (facilitated diffusion), periplasmatic, no gene assigned.
- H+ [periplasm] + potassium [periplasm] + Zinc [cytosol] <=> H+ [cytosol] + potassium [cytosol] + Zinc [periplasm]. ZN2t4, periplasmatic, no gene assigned.
- Zinc [extracellular space] <=> Zinc [periplasm]. Zinc diffusion extracellular to periplasm, no gene assigned.
- ATP [cytosol] + H2O [cytosol] + Zinc [periplasm] => ADP [cytosol] + H+ [cytosol] + phosphate [cytosol] + Zinc [cytosol]. zinc transport via ABC system, periplasmatic (EC 3.6.3.5), no gene assigned.
- Chloride [extracellular space] <=> Chloride [periplasm]. Chloride diffusion extracellular to periplasm, no gene assigned.
- Chloride [periplasm] <=> Chloride [cytosol]. Major Facilitator(MFS) TCDB:2.A.1.14.6, periplasmatic, no gene assigned.
- CO2 [extracellular space] <=> CO2 [periplasm]. carbon dioxide diffusion extracellular to periplasm, no gene assigned.
- CO2 [periplasm] <=> CO2 [cytosol]. CO2 Transporter via Diffusion, periplasmatic, no gene assigned.
- Co2+ [extracellular space] <=> Co2+ [periplasm]. Co2+ diffusion extracellular to periplasm, no gene assigned.
- Co2+ [cytosol] <=> Co2+ [periplasm]. cobalt transport in/out via permease (no H+), periplasmatic, no gene assigned.
- chromate [cytosol] + H+ [periplasm] <=> chromate [periplasm] + H+ [cytosol]. chromate transport out via proton antiport, periplasmatic, no gene assigned.
- chromate [extracellular space] <=> chromate [periplasm]. chromate diffusion extracellular to periplasm, no gene assigned.
- Cu2+ [extracellular space] <=> Cu2+ [periplasm]. Cu2+ diffusion extracellular to periplasm, no gene assigned.
- ATP [cytosol] + Cu2+ [periplasm] + H2O [cytosol] => ADP [cytosol] + Cu2+ [cytosol] + H+ [cytosol] + phosphate [cytosol]. Copper transport via ABC system, periplasmatic, no gene assigned.
- ATP [cytosol] + Cu2+ [cytosol] + H2O [cytosol] => ADP [cytosol] + Cu2+ [periplasm] + H+ [cytosol] + phosphate [cytosol]. Copper export via ATPase, periplasmatic, no gene assigned.
- Cytidine [extracellular space] <=> Cytidine [periplasm]. Cytidine diffusion extracellular to periplasm, no gene assigned.
- Cytidine [periplasm] + H+ [periplasm] <=> Cytidine [cytosol] + H+ [cytosol]. Cytidine Transport in via Proton Symport, Reversible, periplasmatic, no gene assigned.
- 2-deoxyadenosine [extracellular space] <=> 2-deoxyadenosine [periplasm]. 2-deoxyadenosine diffusion extracellular to periplasm, no gene assigned.
- 2-deoxyadenosine [periplasm] + H+ [periplasm] <=> 2-deoxyadenosine [cytosol] + H+ [cytosol]. deoxyadenosine transport in via proton symport reversible, periplasmatic, no gene assigned.
- Deoxycytidine [extracellular space] <=> Deoxycytidine [periplasm]. Deoxycytidine diffusion extracellular to periplasm, no gene assigned.
- Deoxycytidine [periplasm] + H+ [periplasm] <=> Deoxycytidine [cytosol] + H+ [cytosol]. deoxycytidine transport in via proton symport reversible, periplasmatic, no gene assigned.
- laurate [extracellular space] <=> laurate [periplasm]. laurate diffusion extracellular to periplasm, no gene assigned.
- laurate [periplasm] <=> laurate [cytosol]. Fatty acid (dodecanoate) transport via facilitated irreversible diffusion, periplasmatic, no gene assigned.
- Deoxyguanosine [extracellular space] <=> Deoxyguanosine [periplasm]. Deoxyguanosine diffusion extracellular to periplasm, no gene assigned.
- Deoxyguanosine [periplasm] + H+ [periplasm] <=> Deoxyguanosine [cytosol] + H+ [cytosol]. Deoxyguanosine transport via proton symport reversible, periplasmatic, no gene assigned.
- Deoxyinosine [extracellular space] <=> Deoxyinosine [periplasm]. Deoxyinosine diffusion extracellular to periplasm, no gene assigned.
- Deoxyinosine [periplasm] + H+ [periplasm] => Deoxyinosine [cytosol] + H+ [cytosol]. deoxyinosine transport in via proton symport, periplasmatic, no gene assigned.
- Deoxyuridine [extracellular space] <=> Deoxyuridine [periplasm]. Deoxyuridine diffusion extracellular to periplasm, no gene assigned.
- Deoxyuridine [periplasm] + H+ [periplasm] => Deoxyuridine [cytosol] + H+ [cytosol]. deoxyuridine transport in via proton symport, periplasmatic, no gene assigned.
- Ethanol [extracellular space] <=> Ethanol [periplasm]. ethanol diffusion extracellular to periplasm, no gene assigned.
- Ethanol [periplasm] + H+ [periplasm] <=> Ethanol [cytosol] + H+ [cytosol]. ethanol reversible transport via proton symport, periplasmatic, no gene assigned.
- Fe2+ [extracellular space] <=> Fe2+ [periplasm]. Fe2+ diffusion extracellular to periplasm, no gene assigned.
- Fe2+ [periplasm] => Fe2+ [cytosol]. Transport of Iron (Fe2+) , periplasmatic, no gene assigned.
- Fe3+ [extracellular space] <=> Fe3+ [periplasm]. Fe3+ diffusion extracellular to periplasm, no gene assigned.
- ATP [cytosol] + Fe3+ [periplasm] + H2O [cytosol] => ADP [cytosol] + Fe3+ [cytosol] + H+ [cytosol] + phosphate [cytosol]. iron (III) transport via ABC system, periplasmatic (EC 3.6.3.30), no gene assigned.
- Formate [extracellular space] <=> Formate [periplasm]. Formate diffusion extracellular to periplasm, no gene assigned.
- Formate [periplasm] + H+ [periplasm] <=> Formate [cytosol] + H+ [cytosol]. formate transport in via proton symport, periplasmatic, no gene assigned.
- D-Fructose [extracellular space] <=> D-Fructose [periplasm]. D-Fructose diffusion extracellular to periplasm, no gene assigned.
- D-Fructose [periplasm] + H+ [periplasm] <=> D-Fructose [cytosol] + H+ [cytosol]. D-fructose transport in via proton symport reversible, periplasmatic, no gene assigned.
- Fumarate [extracellular space] <=> Fumarate [periplasm]. Fumarate diffusion extracellular to periplasm, no gene assigned.
- Fumarate [periplasm] + H+ [periplasm] => Fumarate [cytosol] + H+ [cytosol]. fumarate irreversible transport via symport, periplasmatic, no gene assigned.
- D-Galacturonate [cytosol] + H+ [cytosol] <=> D-Galacturonate [periplasm] + H+ [periplasm]. galacturonate transport in via proton symport, periplasmatic, no gene assigned.
- D-Galacturonate [extracellular space] <=> D-Galacturonate [periplasm]. D-Galacturonate diffusion extracellular to periplasm, no gene assigned.
- glycolaldehyde [extracellular space] <=> glycolaldehyde [periplasm]. glycolaldehyde diffusion extracellular to periplasm, no gene assigned.
- glycolaldehyde [periplasm] <=> glycolaldehyde [cytosol]. Glycoaldehydye reversible transport, periplasmatic, no gene assigned.
- D-glucuronate [extracellular space] <=> D-glucuronate [periplasm]. D-glucuronate diffusion extracellular to periplasm, no gene assigned.
- D-glucuronate [periplasm] + H+ [periplasm] <=> D-glucuronate [cytosol] + H+ [cytosol]. glucuronate transport in via proton symport, periplasmatic, no gene assigned.
- D-glucose [extracellular space] <=> D-glucose [periplasm]. D-glucose diffusion extracellular to periplasm, no gene assigned.
- ATP [cytosol] + D-glucose [periplasm] + H2O [cytosol] => ADP [cytosol] + D-glucose [cytosol] + H+ [cytosol] + phosphate [cytosol]. D-glucose transport via ABC system, periplasmatic (EC 3.6.3.17), no gene assigned.
- Glycerol 3-phosphate [extracellular space] <=> Glycerol 3-phosphate [periplasm]. Glycerol 3-phosphate diffusion extracellular to periplasm, no gene assigned.
- Glycerol 3-phosphate [periplasm] + H+ [periplasm] <=> Glycerol 3-phosphate [cytosol] + H+ [cytosol]. glycerol-3-phosphate transport in via proton symport, periplasmatic, no gene assigned.
- Glycerol [extracellular space] <=> Glycerol [periplasm]. Glycerol diffusion extracellular to periplasm, no gene assigned.
- Glycerol [cytosol] <=> Glycerol [periplasm]. Glycerol Transport via Channel, periplasmatic, no gene assigned.
- Guanosine [extracellular space] <=> Guanosine [periplasm]. Guanosine diffusion extracellular to periplasm, no gene assigned.
- Guanosine [periplasm] + H+ [periplasm] <=> Guanosine [cytosol] + H+ [cytosol]. Guanosine Transport in via Proton Symport Reversible, periplasmatic, no gene assigned.
- Reduced glutathione [extracellular space] <=> Reduced glutathione [periplasm]. Reduced glutathione diffusion extracellular to periplasm, no gene assigned.
- Reduced glutathione [periplasm] => Reduced glutathione [cytosol]. glutathione transport, periplasmatic, no gene assigned.
- H2O [extracellular space] <=> H2O [periplasm]. Water diffusion extracellular to periplasm, no gene assigned.
- H2O [periplasm] <=> H2O [cytosol]. H2O Transport via Diffusion, periplasmatic, no gene assigned.
- ATP [cytosol] + H2O [cytosol] + Hg2+ [cytosol] => ADP [cytosol] + H+ [cytosol] + Hg2+ [periplasm] + phosphate [cytosol]. Mercury (Hg+2) ABC transporter, periplasmatic, no gene assigned.
- Hg2+ [extracellular space] <=> Hg2+ [periplasm]. Hg2+ diffusion extracellular to periplasm, no gene assigned.
- H+ [extracellular space] <=> H+ [periplasm]. proton diffusion extracellular to periplasm, no gene assigned.
- L-isoleucine [extracellular space] <=> L-isoleucine [periplasm]. L-isoleucine diffusion extracellular to periplasm, no gene assigned.
- H+ [periplasm] + L-isoleucine [periplasm] <=> H+ [cytosol] + L-isoleucine [cytosol]. L-isoleucine reversible transport via proton symport, periplasmatic, no gene assigned.
- Indole [extracellular space] <=> Indole [periplasm]. Indole diffusion extracellular to periplasm, no gene assigned.
- H+ [periplasm] + Indole [periplasm] <=> H+ [cytosol] + Indole [cytosol]. Indole transport via proton symport, reversible, periplasmatic, no gene assigned.
- Inosine [extracellular space] <=> Inosine [periplasm]. Inosine diffusion extracellular to periplasm, no gene assigned.
- H+ [periplasm] + Inosine [periplasm] <=> H+ [cytosol] + Inosine [cytosol]. Inosine Transport in via Proton Symport, Reversible, periplasmatic, no gene assigned.
- potassium [extracellular space] <=> potassium [periplasm]. potassium diffusion extracellular to periplasm, no gene assigned.
- ATP [cytosol] + H2O [cytosol] + potassium [periplasm] => ADP [cytosol] + H+ [cytosol] + potassium [cytosol] + phosphate [cytosol]. Potassium ABC transporter, periplasmatic (EC 3.6.3.10, 3.6.3.12), no gene assigned.
- H+ [periplasm] + potassium [periplasm] => H+ [cytosol] + potassium [cytosol]. potassium irreversible transport  via proton symport, periplasmatic, no gene assigned.
- D-lactate [extracellular space] <=> D-lactate [periplasm]. D-lactate diffusion extracellular to periplasm, no gene assigned.
- H+ [periplasm] + D-lactate [periplasm] <=> H+ [cytosol] + D-lactate [cytosol]. D-Lactate Transport via Proton Symport, periplasmatic, no gene assigned.
- Lactose [extracellular space] <=> Lactose [periplasm]. Lactose diffusion extracellular to periplasm, no gene assigned.
- ATP [cytosol] + H2O [cytosol] + Lactose [periplasm] => ADP [cytosol] + H+ [cytosol] + Lactose [cytosol] + phosphate [cytosol]. lactose transport via ABC system (import), periplasmatic, no gene assigned.
- Maltose [extracellular space] <=> Maltose [periplasm]. Maltose diffusion extracellular to periplasm, no gene assigned.
- ATP [cytosol] + H2O [cytosol] + Maltose [periplasm] => ADP [cytosol] + H+ [cytosol] + Maltose [cytosol] + phosphate [cytosol]. maltose transport via ABC system, periplasmatic (EC 3.6.3.19), no gene assigned.
- mannotriose (beta-1,4) [extracellular space] <=> mannotriose (beta-1,4) [periplasm]. mannotriose (beta-1,4) diffusion extracellular to periplasm, no gene assigned.
- ATP [cytosol] + H2O [cytosol] + mannotriose (beta-1,4) [periplasm] => ADP [cytosol] + H+ [cytosol] + mannotriose (beta-1,4) [cytosol] + phosphate [cytosol]. mannotriose transport via ABC transporter, periplasmatic, no gene assigned.
- D-Mannose [extracellular space] <=> D-Mannose [periplasm]. D-Mannose diffusion extracellular to periplasm, no gene assigned.
- ATP [cytosol] + H2O [cytosol] + D-Mannose [periplasm] => ADP [cytosol] + H+ [cytosol] + D-Mannose [cytosol] + phosphate [cytosol]. mannose transport via ABC transporter, periplasmatic, no gene assigned.
- L-methionine [extracellular space] <=> L-methionine [periplasm]. L-methionine diffusion extracellular to periplasm, no gene assigned.
- H+ [periplasm] + L-methionine [periplasm] <=> H+ [cytosol] + L-methionine [cytosol]. L-methionine reversible transport via proton symport, periplasmatic, no gene assigned.
- magnesium [extracellular space] <=> magnesium [periplasm]. magnesium diffusion extracellular to periplasm, no gene assigned.
- ATP [cytosol] + H2O [cytosol] + magnesium [periplasm] => ADP [cytosol] + H+ [cytosol] + magnesium [cytosol] + phosphate [cytosol]. magnesium transport via ABC system, periplasmatic, no gene assigned.
- magnesium [cytosol] <=> magnesium [periplasm]. magnesium transport in/out via permease (no H+), periplasmatic, no gene assigned.
- Mn2+ [extracellular space] <=> Mn2+ [periplasm]. Mn2+ diffusion extracellular to periplasm, no gene assigned.
- H+ [periplasm] + Mn2+ [periplasm] => H+ [cytosol] + Mn2+ [cytosol]. manganese transport in via proton symport, periplasmatic, no gene assigned.
- D-Mannitol [extracellular space] <=> D-Mannitol [periplasm]. D-Mannitol diffusion extracellular to periplasm, no gene assigned.
- H+ [periplasm] + D-Mannitol [periplasm] <=> H+ [cytosol] + D-Mannitol [cytosol]. mannitol transport in via proton symport, periplasmatic, no gene assigned.
- Sodium [extracellular space] <=> Sodium [periplasm]. Sodium diffusion extracellular to periplasm, no gene assigned.
- H+ [cytosol] + Nicotinate [cytosol] <=> H+ [periplasm] + Nicotinate [periplasm]. Nicotinic acid transport by proton symport reversible, periplasmatic, no gene assigned.
- Nicotinate [extracellular space] <=> Nicotinate [periplasm]. Nicotinate diffusion extracellular to periplasm, no gene assigned.
- H+ [periplasm] + Sodium [cytosol] <=> H+ [cytosol] + Sodium [periplasm]. Sodium Proton Antiporter (H:Na Is 1:1), periplasmatic, no gene assigned.
- Ammonium [periplasm] <=> Ammonium [cytosol]. Transport of Ammonium ion, periplasmatic, no gene assigned.
- Ammonium [extracellular space] <=> Ammonium [periplasm]. Ammonium diffusion extracellular to periplasm, no gene assigned.
- O2 [periplasm] => O2 [cytosol]. O2 transport in via diffusion, periplasmatic, no gene assigned.
- O2 [extracellular space] <=> O2 [periplasm]. O2 diffusion extracellular to periplasm, no gene assigned.
- Lead [extracellular space] <=> Lead [periplasm]. Lead diffusion extracellular to periplasm, no gene assigned.
- ATP [cytosol] + H2O [cytosol] + Lead [cytosol] => ADP [cytosol] + H+ [cytosol] + Lead [periplasm] + phosphate [cytosol]. Lead (Pb+2) ABC transporter, periplasmatic, no gene assigned.
- Protoheme [extracellular space] <=> Protoheme [periplasm]. Protoheme diffusion extracellular to periplasm, no gene assigned.
- ATP [cytosol] + H2O [cytosol] + Protoheme [periplasm] => ADP [cytosol] + H+ [cytosol] + Protoheme [cytosol] + phosphate [cytosol]. Heme transport via ABC system, periplasmatic, no gene assigned.
- L-phenylalanine [extracellular space] <=> L-phenylalanine [periplasm]. L-phenylalanine diffusion extracellular to periplasm, no gene assigned.
- H+ [periplasm] + L-phenylalanine [periplasm] <=> H+ [cytosol] + L-phenylalanine [cytosol]. L-phenylalanine reversible transport via proton symport, periplasmatic, no gene assigned.
- ATP [cytosol] + H2O [cytosol] + phosphate [periplasm] => ADP [cytosol] + H+ [cytosol] + 2 phosphate [cytosol]. phosphate transport via ABC system, periplasmatic, no gene assigned.
- H+ [periplasm] + phosphate [periplasm] <=> H+ [cytosol] + phosphate [cytosol]. Transport of Orthophosphate, periplasmatic, no gene assigned.
- phosphate [extracellular space] <=> phosphate [periplasm]. hydrogenphosphate diffusion extracellular to periplasm, no gene assigned.
- (R)-Pantothenate [extracellular space] <=> (R)-Pantothenate [periplasm]. (R)-Pantothenate diffusion extracellular to periplasm, no gene assigned.
- H+ [periplasm] + (R)-Pantothenate [periplasm] <=> H+ [cytosol] + (R)-Pantothenate [cytosol]. Pantothenate reversible transport via proton symport, periplasmatic, no gene assigned.
- H+ [cytosol] + Diphosphate [cytosol] => H+ [periplasm] + Diphosphate [periplasm]. Diphosphate export via proton symport, periplasmatic, no gene assigned.
- Diphosphate [extracellular space] <=> Diphosphate [periplasm]. Diphosphate diffusion extracellular to periplasm, no gene assigned.
- Pyridoxal [extracellular space] <=> Pyridoxal [periplasm]. Pyridoxal diffusion extracellular to periplasm, no gene assigned.
- Pyridoxal [periplasm] <=> Pyridoxal [cytosol]. Transport of Pyridoxal , periplasmatic, no gene assigned.
- Raffinose [extracellular space] <=> Raffinose [periplasm]. Raffinose diffusion extracellular to periplasm, no gene assigned.
- ATP [cytosol] + H2O [cytosol] + Raffinose [periplasm] => ADP [cytosol] + H+ [cytosol] + phosphate [cytosol] + Raffinose [cytosol]. raffinose transport via ABC system (import), periplasmatic, no gene assigned.
- Riboflavin [extracellular space] <=> Riboflavin [periplasm]. Riboflavin diffusion extracellular to periplasm, no gene assigned.
- H+ [periplasm] + Riboflavin [periplasm] <=> H+ [cytosol] + Riboflavin [cytosol]. riboflavin transport in via proton symport reversible, periplasmatic, no gene assigned.
- D-ribose [extracellular space] <=> D-ribose [periplasm]. D-ribose diffusion extracellular to periplasm, no gene assigned.
- ATP [cytosol] + H2O [cytosol] + D-ribose [periplasm] => ADP [cytosol] + H+ [cytosol] + phosphate [cytosol] + D-ribose [cytosol]. D-ribose transport via ABC system, periplasmatic (EC 3.6.3.17), no gene assigned.
- L-Rhamnose [extracellular space] <=> L-Rhamnose [periplasm]. L-Rhamnose diffusion extracellular to periplasm, no gene assigned.
- H+ [periplasm] + L-Rhamnose [periplasm] <=> H+ [cytosol] + L-Rhamnose [cytosol]. L-rhamnose transport via proton symport, periplasmatic, no gene assigned.
- Siroheme [extracellular space] <=> Siroheme [periplasm]. Siroheme diffusion extracellular to periplasm, no gene assigned.
- ATP [cytosol] + H2O [cytosol] + Siroheme [periplasm] => ADP [cytosol] + H+ [cytosol] + phosphate [cytosol] + Siroheme [cytosol]. Siroheme transport via ABC system, periplasmatic, no gene assigned.
- sulfate [extracellular space] <=> sulfate [periplasm]. sulfate diffusion extracellular to periplasm, no gene assigned.
- H+ [periplasm] + sulfate [periplasm] <=> H+ [cytosol] + sulfate [cytosol]. sulfate transport in via proton symport, periplasmatic, no gene assigned.
- Stachyose [extracellular space] <=> Stachyose [periplasm]. Stachyose diffusion extracellular to periplasm, no gene assigned.
- ATP [cytosol] + H2O [cytosol] + Stachyose [periplasm] => ADP [cytosol] + H+ [cytosol] + phosphate [cytosol] + Stachyose [cytosol]. stachyose transport via ABC system (import), periplasmatic, no gene assigned.
- Succinate [extracellular space] <=> Succinate [periplasm]. Succinate diffusion extracellular to periplasm, no gene assigned.
- H+ [periplasm] + Succinate [periplasm] <=> H+ [cytosol] + Succinate [cytosol]. succinate transport via proton symport, periplasmatic, no gene assigned.
- Thiamin [extracellular space] <=> Thiamin [periplasm]. Thiamin diffusion extracellular to periplasm, no gene assigned.
- H+ [cytosol] + Thiamin [periplasm] <=> H+ [periplasm] + Thiamin [cytosol]. Thiamine Transport in via Proton Antiport, periplasmatic, no gene assigned.
- Thymidine [extracellular space] <=> Thymidine [periplasm]. Thymidine diffusion extracellular to periplasm, no gene assigned.
- H+ [periplasm] + Thymidine [periplasm] <=> H+ [cytosol] + Thymidine [cytosol]. Thymidine Transport in via Proton Symport Reversible, periplasmatic, no gene assigned.
- L-tryptophan [extracellular space] <=> L-tryptophan [periplasm]. L-tryptophan diffusion extracellular to periplasm, no gene assigned.
- H+ [periplasm] + L-tryptophan [periplasm] <=> H+ [cytosol] + L-tryptophan [cytosol]. L-tryptophan reversible transport via proton symport, periplasmatic, no gene assigned.
- Urea [extracellular space] <=> Urea [periplasm]. Urea diffusion extracellular to periplasm, no gene assigned.
- Urea [periplasm] <=> Urea [cytosol]. Urea Transport via Facilitate Diffusion, periplasmatic, no gene assigned.
- Uridine [extracellular space] <=> Uridine [periplasm]. Uridine diffusion extracellular to periplasm, no gene assigned.
- H+ [periplasm] + Uridine [periplasm] <=> H+ [cytosol] + Uridine [cytosol]. Uridine Transport in via Proton Symport Reversible, periplasmatic, no gene assigned.
- L-valine [extracellular space] <=> L-valine [periplasm]. L-valine diffusion extracellular to periplasm, no gene assigned.
- H+ [periplasm] + L-valine [periplasm] <=> H+ [cytosol] + L-valine [cytosol]. L-valine reversible transport via proton symport, periplasmatic, no gene assigned.
- aldehydo-D-xylose [extracellular space] <=> aldehydo-D-xylose [periplasm]. aldehydo-D-xylose diffusion extracellular to periplasm, no gene assigned.
- ATP [cytosol] + H2O [cytosol] + aldehydo-D-xylose [periplasm] => ADP [cytosol] + H+ [cytosol] + phosphate [cytosol] + aldehydo-D-xylose [cytosol]. D-xylose transport via ABC system, periplasmatic, no gene assigned.
- aldehydo-D-xylose [periplasm] <=> aldehydo-D-xylose [cytosol]. D-Xylose Reversible Transport, periplasmatic, no gene assigned.

Subsystem: Transport, periplasmatic